L-methionine biosynthesis via de novo pathway in Ketobacter alkanivorans

Class: Amino-acid biosynthesis. Proteins placed by automatic annotation (unreviewed entries).

Sub-pathway: L-homoserine from L-aspartate
Step 1 of 3: aspartate kinase (EC 2.7.2.4). Genes: Kalk_04265 (A0A2K9LH51)
  L-aspartate + ATP = 4-phospho-L-aspartate + ADP [RHEA:23776]
Step 2 of 3: aspartate-semialdehyde dehydrogenase (EC 1.2.1.11). Genes: asd (Kalk_01635, A0A2K9LFS5)
  L-aspartate 4-semialdehyde + phosphate + NADP(+) = 4-phospho-L-aspartate + NADPH + H(+) [RHEA:24284]
Step 3 of 3: homoserine dehydrogenase (EC 1.1.1.3). Genes: Kalk_05095 (A0A2K9LK11)
  L-homoserine + NAD(+) = L-aspartate 4-semialdehyde + NADH + H(+) [RHEA:15757]

Sub-pathway: O-succinyl-L-homoserine from L-homoserine
Step 1 of 1: homoserine O-succinyltransferase (EC 2.3.1.46). Genes: metXS (Kalk_12875, A0A2K9LRL8)
  L-homoserine + succinyl-CoA = O-succinyl-L-homoserine + CoA [RHEA:22008]

Sub-pathway: L-homocysteine from O-succinyl-L-homoserine
Step 1 of 1. Genes: metZ (Kalk_01580, A0A2K9LFQ8)
  O-succinyl-L-homoserine + hydrogen sulfide = L-homocysteine + succinate [RHEA:27826]

Sub-pathway: L-methionine from L-homocysteine (MetH route)
Step 1 of 1: methionine synthase (EC 2.1.1.13). Genes: Kalk_01335 (A0A2K9LG01)
  (6S)-5-methyl-5,6,7,8-tetrahydrofolate + L-homocysteine = (6S)-5,6,7,8-tetrahydrofolate + L-methionine [RHEA:11172]
